# Gemella sp. zg-570

Carbohydrate-active enzymes of this genome, by CAZy family (locus or protein name [GenBank protein]).
Taxonomy ID: 2840371
Lineage: cellular organisms; Bacteria; Bacillati; Bacillota; Bacilli; Caryophanales; Gemellaceae; Gemella; unclassified Gemella
Glycoside Hydrolases (GH) in 6 proteins; GlycosylTransferases (GT) in 12 proteins; Carbohydrate Esterases (CE) in 2 proteins; Carbohydrate-Binding Modules (CBM) in 2 proteins

GH1
  KMP11_01945 (LacG) [QWQ39119.1]
GH25
  KMP11_01580 [QWQ39051.1]
GH32
  KMP11_00885 [QWQ38935.1]
GH73
  KMP11_01510 [QWQ39038.1]
GHnc
  KMP11_07075 [QWQ38699.1]
GT2
  KMP11_01555 [QWQ39046.1]
  KMP11_01570 [QWQ39049.1]
  KMP11_05690 [QWQ38447.1]
  KMP11_06020 [QWQ38506.1]
  KMP11_01520 [QWQ39040.1]
GT4
  KMP11_01560 [QWQ39047.1]
GT28
  KMP11_04240 [QWQ38184.1]
GT51
  KMP11_02410 [QWQ39201.1]
  KMP11_02405 [QWQ39200.1]
  KMP11_05955 [QWQ38495.1]
GT119
  KMP11_04400 [QWQ38214.1]
  KMP11_04295 [QWQ38194.1]
CE7
  KMP11_00240 [QWQ38830.1]
CE9
  KMP11_00225 (NagA) [QWQ38827.1]
CBM40+GH33
  KMP11_00115 [QWQ38806.1]
CBM50+CBM50
  KMP11_07340 [QWQ38746.1]